L-kynurenine degradation in Crocodylus porosus

Class: Amino-acid degradation. Proteins placed by automatic annotation (unreviewed entries).

Sub-pathway: L-alanine and anthranilate from L-kynurenine
Step 1 of 1: kynureninase (EC 3.7.1.3). Genes: KYNU (A0A7M4EKD6)
  L-kynurenine + H2O = anthranilate + L-alanine + H(+) [RHEA:16813]
  3-hydroxy-L-kynurenine + H2O = 3-hydroxyanthranilate + L-alanine + H(+) [RHEA:25143]

Sub-pathway: kynurenate from L-kynurenine
Step 1 of 2: kynurenine--oxoglutarate transaminase (EC 2.6.1.7); cysteine-S-conjugate beta-lyase (EC 4.4.1.13); kynurenine--glyoxylate transaminase (EC 2.6.1.63). Genes: KYAT3 (A0A7M4G1X8)
  L-kynurenine + 2-oxoglutarate = kynurenate + L-glutamate + H2O [RHEA:65560]
  an S-substituted L-cysteine + H2O = a thiol + pyruvate + NH4(+) [RHEA:18121]
  L-kynurenine + glyoxylate = kynurenate + glycine + H2O [RHEA:65896]
  3-hydroxy-L-kynurenine + glyoxylate = xanthurenate + glycine + H2O [RHEA:65900]
